# Cell cycle organisation > mitosis and meiosis > sister chromatid separation > cohesin establishment

Organism: Cucumis sativus L.
Source: MapMan bin assignment (PLAZA 5.0)

Cell cycle organisation > mitosis and meiosis > sister chromatid separation > cohesin establishment > cohesin cofactor (WAPL) (1):
- CsaV3_1G012120

Cell cycle organisation > mitosis and meiosis > sister chromatid separation > cohesin establishment > cohesin cofactor (PDS5) (4):
CsaV3_4G028210, CsaV3_2G032450, CsaV3_1G015470, CsaV3_7G031920

Cell cycle organisation > mitosis and meiosis > sister chromatid separation > cohesin establishment > N-acetyltransferase cohesin cofactor (CTF7) (1):
CsaV3_3G037920

Identifier: 13.3.4.3
Parent bin: Cell cycle organisation > mitosis and meiosis > sister chromatid separation
Child terms with annotated genes: Cell cycle organisation > mitosis and meiosis > sister chromatid separation > cohesin establishment > cohesin cofactor (WAPL) (1); Cell cycle organisation > mitosis and meiosis > sister chromatid separation > cohesin establishment > cohesin cofactor (PDS5) (4); Cell cycle organisation > mitosis and meiosis > sister chromatid separation > cohesin establishment > N-acetyltransferase cohesin cofactor (CTF7) (1)
